Cry2
Organism: Rattus norvegicus (translated from human by orthology)
Identifier: A6HNH4

Regulation collected from pathway and interaction resources:
1. Fbxl3 inhibits Cry2 [HINT, SIGNOR; PMID 17463251, 27529127, 32937135, 33961781]
2. D3ZVD0 inhibits Cry2 [SPIKE; PMID 17463251, 20304803]
3. Fbxw7 acts on Cry2 [BioGRID, REACH; PMID 32776544, 25855785]
4. Bmal1 activates Cry2 [SPIKE, Wang; PMID 19106159]
5. Dyrk1a acts on Cry2 [Sparser, iPTMnet; PMID 23452856]
6. Gsk3b acts on Cry2 [phosphoELM; PMID 15980066]
7. Mapk1 acts on Cry2 [iPTMnet, phosphoELM; PMID 15298678]
8. Signalling regulators without a cited paper, each activates Cry2: Clock, Npas2 [Wang]
9. Bmal1 induces transcription of Cry2 [ExTRI, KEGG, SIGNOR, TRRUST, DoRothEA confidence A; PMID 11798163, 14645221, 16628007, 17660446, 20852621, 22750052]
10. Clock induces transcription of Cry2 [ExTRI, KEGG, SIGNOR, TRRUST, DoRothEA confidence A; PMID 11798163, 16628007, 17660446, 20852621, 22750052]
11. Npas2 induces transcription of Cry2 [ARACNe-GTEx, KEGG, TRRUST, DoRothEA confidence A; PMID 17660446]
12. Binding partners, no direction known: A0A8I5ZS45 [HINT, HPRD, Lit-BM-17; PMID 16790549, 9383998]; Cry2 [BioGRID, HINT; PMID 17073458, 36949045]; E9PTS7 [HPRD, SPIKE; PMID 15798197]; Per1 [HINT, HPRD, Lit-BM-17, Wang; PMID 23555304, 33961781, 12782655, 25756610]; Per2 [HINT, HPRD, Lit-BM-17, Wang; PMID 10531061, 23555304, 33961781, 10428031]